KDO(2)-lipid A biosynthesis in Arboricoccus pini

Class: Glycolipid biosynthesis. Proteins placed by automatic annotation (unreviewed entries).

Other members. Genes: acpP (SAMN07250955_103123, A0A212QSM5)
